# Chromatin organisation > post-translational histone modification > histone acetylation > NuA4 histone acetyltransferase complex > assembly platform

Organism: Lupinus albus
Source: MapMan bin assignment (PLAZA 5.0)

Chromatin organisation > post-translational histone modification > histone acetylation > NuA4 histone acetyltransferase complex > assembly platform > platform component EAF1 (3):
- Lalb_Chr19g0125651
- Lalb_Chr03g0041701
- Lalb_Chr01g0022291

Chromatin organisation > post-translational histone modification > histone acetylation > NuA4 histone acetyltransferase complex > assembly platform > assembly platform component TRA1 (3):
Lalb_Chr09g0321741, Lalb_Chr09g0321751, Lalb_Chr16g0377511

Identifier: 12.3.1.1.2
Parent bin: Chromatin organisation > post-translational histone modification > histone acetylation > NuA4 histone acetyltransferase complex
Child terms with annotated genes: Chromatin organisation > post-translational histone modification > histone acetylation > NuA4 histone acetyltransferase complex > assembly platform > platform component EAF1 (3); Chromatin organisation > post-translational histone modification > histone acetylation > NuA4 histone acetyltransferase complex > assembly platform > assembly platform component TRA1 (3)
